A KEGG organism pathway
Organism: Saimiri boliviensis boliviensis (Bolivian squirrel monkey) (Eukaryotes > Animals > Mammals > Primates)
Genes are placed on KEGG's reference pathway by orthology. The organism may not use every step.

## Reactions
* L-Tyrosine => L-Tyrosyl-tRNA(Tyr). ATP + L-Tyrosine + tRNA(Tyr) <=> AMP + Diphosphate + L-Tyrosyl-tRNA(Tyr) (R02918, EC 6.1.1.1). Catalysed by tyrosyl-tRNA synthetase: YARS (101037000), YARS2 (101040866).
* L-Alanine => L-Alanyl-tRNA. ATP + L-Alanine + tRNA(Ala) <=> AMP + Diphosphate + L-Alanyl-tRNA (R03038, EC 6.1.1.7). Catalysed by alanyl-tRNA synthetase: AARS2 (101044015), AARS (101047638).
* L-Arginine => L-Arginyl-tRNA(Arg). ATP + L-Arginine + tRNA(Arg) <=> AMP + Diphosphate + L-Arginyl-tRNA(Arg) (R03646, EC 6.1.1.19). Catalysed by arginyl-tRNA synthetase: RARS (101054096), RARS2 (101054230).
* L-Asparagine => L-Asparaginyl-tRNA(Asn). ATP + L-Asparagine + tRNA(Asn) <=> AMP + Diphosphate + L-Asparaginyl-tRNA(Asn) (R03648, EC 6.1.1.22). Catalysed by asparaginyl-tRNA synthetase: NARS (101050413), NARS2 (101052506).
* L-Asparaginyl-tRNA(Asn) => L-Aspartyl-tRNA(Asn). L-Asparaginyl-tRNA(Asn) + L-Glutamate + Orthophosphate + ADP <=> L-Aspartyl-tRNA(Asn) + L-Glutamine + ATP + H2O (R04212, EC 6.3.5.6). Catalysed by aspartyl-tRNA(Asn)/glutamyl-tRNA(Gln) amidotransferase subunit A: QRSL1 (101031093); aspartyl-tRNA(Asn)/glutamyl-tRNA(Gln) amidotransferase subunit B: GATB (101052570); aspartyl-tRNA(Asn)/glutamyl-tRNA(Gln) amidotransferase subunit C: GATC (101052258).
* L-Cysteine => L-Cysteinyl-tRNA(Cys). ATP + L-Cysteine + tRNA(Cys) <=> AMP + Diphosphate + L-Cysteinyl-tRNA(Cys) (R03650, EC 6.1.1.16). Catalysed by cysteinyl-tRNA synthetase: CARS2 (101039581), CARS (101040011).
* L-Glutamine => Glutaminyl-tRNA. ATP + L-Glutamine + tRNA(Gln) <=> AMP + Diphosphate + Glutaminyl-tRNA (R03652, EC 6.1.1.18). Catalysed by glutaminyl-tRNA synthetase: QARS (101028007).
* Glutaminyl-tRNA => L-Glutamyl-tRNA(Gln). Glutaminyl-tRNA + L-Glutamate + Orthophosphate + ADP <=> L-Glutamyl-tRNA(Gln) + L-Glutamine + ATP + H2O (R03905, EC 6.3.5.7). Catalysed by aspartyl-tRNA(Asn)/glutamyl-tRNA(Gln) amidotransferase subunit A: QRSL1; aspartyl-tRNA(Asn)/glutamyl-tRNA(Gln) amidotransferase subunit B: GATB; aspartyl-tRNA(Asn)/glutamyl-tRNA(Gln) amidotransferase subunit C: GATC.
* Glycine => Glycyl-tRNA(Gly). ATP + Glycine + tRNA(Gly) <=> AMP + Diphosphate + Glycyl-tRNA(Gly) (R03654, EC 6.1.1.14). Catalysed by glycyl-tRNA synthetase: GARS (101033818).
* L-Histidine => L-Histidyl-tRNA(His). ATP + L-Histidine + tRNA(His) <=> AMP + Diphosphate + L-Histidyl-tRNA(His) (R03655, EC 6.1.1.21). Catalysed by histidyl-tRNA synthetase: HARS (101049396), HARS2 (101050359).
* L-Isoleucine => L-Isoleucyl-tRNA(Ile). ATP + L-Isoleucine + tRNA(Ile) <=> AMP + Diphosphate + L-Isoleucyl-tRNA(Ile) (R03656, EC 6.1.1.5). Catalysed by isoleucyl-tRNA synthetase: IARS (101032570), IARS2 (101042383).
* L-Leucine => L-Leucyl-tRNA. ATP + L-Leucine + tRNA(Leu) <=> AMP + Diphosphate + L-Leucyl-tRNA (R03657, EC 6.1.1.4). Catalysed by leucyl-tRNA synthetase: LARS2 (101050530), LARS (101051306).
* L-Lysine => L-Lysyl-tRNA. ATP + L-Lysine + tRNA(Lys) <=> AMP + Diphosphate + L-Lysyl-tRNA (R03658, EC 6.1.1.6). Catalysed by lysyl-tRNA synthetase, class II: KARS (101052235).
* L-Methionine => L-Methionyl-tRNA. ATP + L-Methionine + tRNA(Met) <=> AMP + Diphosphate + L-Methionyl-tRNA (R03659, EC 6.1.1.10). Catalysed by methionyl-tRNA synthetase: MARS2 (101039555), MARS (101040984).
* L-Methionyl-tRNA + 10-Formyltetrahydrofolate <=> Tetrahydrofolate + N-Formylmethionyl-tRNA (R03940, EC 2.1.2.9). Catalysed by methionyl-tRNA formyltransferase: MTFMT (101037671).
* L-Phenylalanine => L-Phenylalanyl-tRNA(Phe). ATP + L-Phenylalanine + tRNA(Phe) <=> AMP + Diphosphate + L-Phenylalanyl-tRNA(Phe) (R03660, EC 6.1.1.20). Catalysed by phenylalanyl-tRNA synthetase alpha chain: FARS2 (101040238), FARSA (101042557); phenylalanyl-tRNA synthetase beta chain: FARSB (101051480).
* L-Proline => L-Prolyl-tRNA(Pro). ATP + L-Proline + tRNA(Pro) <=> AMP + Diphosphate + L-Prolyl-tRNA(Pro) (R03661, EC 6.1.1.15). Catalysed by prolyl-tRNA synthetase: PARS2 (101052722); bifunctional glutamyl/prolyl-tRNA synthetase: EPRS (101042996).
* L-Serine => L-Seryl-tRNA(Ser). ATP + L-Serine + tRNA(Ser) <=> AMP + Diphosphate + L-Seryl-tRNA(Ser) (R03662, EC 6.1.1.11). Catalysed by seryl-tRNA synthetase: SARS (101027773), SARS2 (101027839).
* L-Threonine => L-Threonyl-tRNA(Thr). ATP + L-Threonine + tRNA(Thr) <=> AMP + Diphosphate + L-Threonyl-tRNA(Thr) (R03663, EC 6.1.1.3). Catalysed by threonyl-tRNA synthetase: TARSL2 (101027934), TARS2 (101039673), 101047817.
* L-Tryptophan => L-Tryptophanyl-tRNA(Trp). ATP + L-Tryptophan + tRNA(Trp) <=> AMP + Diphosphate + L-Tryptophanyl-tRNA(Trp) (R03664, EC 6.1.1.2). Catalysed by tryptophanyl-tRNA synthetase: WARS2 (101050027), WARS (101053595).
* L-Valine => L-Valyl-tRNA(Val). ATP + L-Valine + tRNA(Val) <=> AMP + Diphosphate + L-Valyl-tRNA(Val) (R03665, EC 6.1.1.9). Catalysed by valyl-tRNA synthetase: VARS2 (101041423), VARS (101050427).
* L-Aspartate => L-Aspartyl-tRNA(Asp). tRNA(Asp) + L-Aspartate + ATP <=> L-Aspartyl-tRNA(Asp) + Diphosphate + AMP (R05577, EC 6.1.1.12). Catalysed by aspartyl-tRNA synthetase: DARS2 (101032919); aspartyl-tRNA synthetase: DARS (101042941).
* L-Glutamate => L-Glutamyl-tRNA(Glu). tRNA(Glu) + L-Glutamate + ATP <=> L-Glutamyl-tRNA(Glu) + Diphosphate + AMP (R05578, EC 6.1.1.17). Catalysed by glutamyl-tRNA synthetase: EARS2 (101037061); bifunctional glutamyl/prolyl-tRNA synthetase: EPRS.
* L-Serine => L-Seryl-tRNA(Sec). ATP + L-Serine + tRNA(Sec) <=> AMP + Diphosphate + L-Seryl-tRNA(Sec) (R08218, EC 6.1.1.11). Catalysed by seryl-tRNA synthetase: SARS, SARS2.
* L-Seryl-tRNA(Sec) => O-Phosphoseryl-tRNA(Sec). L-Seryl-tRNA(Sec) + ATP <=> O-Phosphoseryl-tRNA(Sec) + ADP (R08223, EC 2.7.1.164). Catalysed by O-phosphoseryl-tRNA(Sec) kinase: PSTK (101028456).
* O-Phosphoseryl-tRNA(Sec) => L-Selenocysteinyl-tRNA(Sec). O-Phosphoseryl-tRNA(Sec) + Selenophosphoric acid + H2O <=> L-Selenocysteinyl-tRNA(Sec) + 2 Orthophosphate (R08224, EC 2.9.1.2). Catalysed by O-phospho-L-seryl-tRNASec:L-selenocysteinyl-tRNA synthase: SEPSECS (101048101).

Name of this pathway: Aminoacyl-tRNA biosynthesis - Saimiri boliviensis boliviensis (Bolivian squirrel monkey)
KEGG pathway sbq00970
Class: Genetic Information Processing > Translation
